Organism: Aquisphaera giovannonii. Proteins placed by automatic annotation (unreviewed entries).

Member: tRNA (guanine(46)-N(7))-methyltransferase (EC 2.1.1.33). Genes: trmB_1 (OJF2_22420, A0A5B9VZ96)
  guanosine(46) in tRNA + S-adenosyl-L-methionine = N(7)-methylguanosine(46) in tRNA + S-adenosyl-L-homocysteine [RHEA:42708]

Pathway: N(7)-methylguanine-tRNA biosynthesis (trna modification) in Aquisphaera giovannonii.
